Arginine and proline metabolism in Thalassospira profundimaris WP0211
Subsystem of EMBL GEMs Thalassospira profundimaris WP0211, a genome-scale metabolic model of Thalassospira profundimaris WP0211. It holds 37 reactions and 36 genes.
The model file names no subsystems; reactions are grouped by the subsystem or pathway that their identifiers have in BiGG, VMH, KEGG or MetaCyc, so a group may be only a fragment of its pathway.

1. Acetylornithine deacetylase (ACODA), EC 3.5.1.16
   N2-Acetyl-L-ornithine + H2O -> Acetate + Ornithine  (cytosol)
   Genes: WP_008892028.1

2. Ornithine carbamoyltransferase (OCBT), EC 2.1.3.3
   Carbamoyl phosphate + Ornithine <-> L-Citrulline + H+ + Phosphate  (cytosol)
   Genes: WP_008889025.1

3. Argininosuccinate synthase (ARGSS), EC 6.3.4.5
   L-Aspartate + ATP + L-Citrulline -> AMP + N(omega)-(L-Arginino)succinate + H+ + Diphosphate  (cytosol)
   Genes: WP_008889015.1

4. Argininosuccinate lyase (ARGSL), EC 4.3.2.1
   N(omega)-(L-Arginino)succinate <-> L-Arginine + Fumarate  (cytosol)
   Genes: WP_008889160.1

5. Arginine decarboxylase (ARGDC), EC 4.1.1.19
   L-Arginine + H+ -> Agmatine + CO2  (cytosol)

6. Agmatinase (AGMT), EC 3.5.3.11
   Agmatine + H2O -> Putrescine + Urea  (cytosol)
   Genes: WP_008889448.1 or WP_008891844.1

7. Putrescine Transaminase (PTRCTA), EC 2.6.1.82
   2-Oxoglutarate + Putrescine -> 4-Aminobutanal + L-Glutamate  (cytosol)

8. Aminobutyraldehyde dehydrogenase (ABUTD), EC 1.2.1.3
   4-Aminobutanal + H2O + NAD+ -> 4-Aminobutanoate + 2 H+ + NADH  (cytosol)
   Genes: WP_008889216.1

9. 4-aminobutyrate transaminase (ABTA), EC 2.6.1.19
   4-Aminobutanoate + 2-Oxoglutarate -> L-Glutamate + Succinic semialdehyde  (cytosol)
   Genes: WP_008888605.1 or WP_008889024.1 or WP_008891415.1

10. N-acetylglutamate synthase (ACGS), EC 2.3.1.1
   Acetyl-CoA + L-Glutamate -> N-Acetyl-L-glutamate + CoA + H+  (cytosol)
   Genes: WP_008888375.1

11. Acetylglutamate kinase (ACGK), EC 2.7.2.8
   N-Acetyl-L-glutamate + ATP -> N-Acetyl-L-glutamyl 5-phosphate + ADP  (cytosol)
   Genes: WP_008891492.1

12. N-acetyl-g-glutamyl-phosphate reductase (AGPR), EC 1.2.1.38
   N-Acetyl-L-glutamate 5-semialdehyde + NADP+ + Phosphate <-> N-Acetyl-L-glutamyl 5-phosphate + H+ + NADPH  (cytosol)

13. Acetylornithine transaminase (ACOTA), EC 2.6.1.11
   N2-Acetyl-L-ornithine + 2-Oxoglutarate <-> N-Acetyl-L-glutamate 5-semialdehyde + L-Glutamate  (cytosol)
   Genes: WP_008889024.1

14. N-acetylornithine deacetylase (NACODA)
   N-Acetyl-L-glutamate 5-semialdehyde + H2O -> Acetate + L-Glutamate 5-semialdehyde  (cytosol)
   Genes: WP_008892028.1

15. L-glutamate 5-semialdehyde dehydratase (spontaneous) (G5SADs)
   L-Glutamate 5-semialdehyde -> 1-Pyrroline-5-carboxylate + H+ + H2O  (cytosol)
   Genes: none (spontaneous)

16. 1-pyrroline-5-carboxylate dehydrogenase (P5CD), EC 1.5.1.12
   1-Pyrroline-5-carboxylate + 2 H2O + NAD+ -> L-Glutamate + H+ + NADH  (cytosol)
   Genes: WP_008890580.1

17. Glutamate 5-kinase (GLU5K), EC 2.7.2.11
   ATP + L-Glutamate -> ADP + L-Glutamate 5-phosphate  (cytosol)
   Genes: WP_008889411.1

18. Glutamate-5-semialdehyde dehydrogenase (G5SD), EC 1.2.1.41
   L-Glutamate 5-phosphate + H+ + NADPH -> L-Glutamate 5-semialdehyde + NADP+ + Phosphate  (cytosol)
   Genes: WP_008889853.1

19. Pyrroline-5-carboxylate reductase (P5CR), EC 1.5.1.2
   1-Pyrroline-5-carboxylate + 2 H+ + NADPH -> NADP+ + L-Proline  (cytosol)
   Genes: WP_008888525.1 or WP_008889466.1

20. Proline dehydrogenase (PROD2), EC 1.5.99.8
   FAD + L-Proline -> 1-Pyrroline-5-carboxylate + FADH2 + H+  (cytosol)
   Genes: WP_008890234.1 or WP_008890580.1

21. Gamma-hydroxybutyrate dehydrogenase (NADH) (GHBDHx), EC 1.1.1.61
   H+ + NADH + Succinic semialdehyde <-> Gamma-hydroxybutyrate + NAD+  (cytosol)
   Genes: WP_008890931.1

22. Succinate-semialdehyde dehydrogenase (NAD) (SSALx), EC 1.2.1.24
   H2O + NAD+ + Succinic semialdehyde -> 2 H+ + NADH + Succinate  (cytosol)
   Genes: WP_008891131.1 or WP_040823247.1

23. Succinate-semialdehyde dehydrogenase (NADP) (SSALy), EC 1.2.1.79
   H2O + NADP+ + Succinic semialdehyde -> 2 H+ + NADPH + Succinate  (cytosol)
   Genes: WP_008890100.1 or WP_008890353.1 or WP_008891131.1 or WP_040823247.1

24. L Arginine pyruvate transaminase (ARUH), EC 2.6.1.84
   L-Arginine + Pyruvate <-> L-Alanine + 2-Oxoarginine  (cytosol)
   Genes: WP_008888950.1

25. Oxoarginine decarboxylase (OARGDC), EC 4.1.1.75
   H+ + 2-Oxoarginine -> CO2 + 4-Guanidinobutanal  (cytosol)

26. 4 Guanidinobutanoate (GDBTALDH), EC 1.2.1.54
   H2O + NAD+ + 4-Guanidinobutanal -> 2 H+ + NADH + 4 Guanidinobutanoate  (cytosol)
   Genes: WP_008891845.1

27. 4-Guanidinobutanoate amidinohydrolase (GUDBUTNAH), EC 3.5.3.7
   H2O + 4 Guanidinobutanoate -> 4-Aminobutanoate + Urea  (cytosol)
   Genes: WP_008891429.1

28. Arginine succinyltransferase (AST), EC 2.3.1.109
   L-Arginine + Succinyl-CoA -> CoA + H+ + N2-Succinyl-L-arginine  (cytosol)

29. Succinylarginine dihydrolase (SADH), EC 3.5.3.23
   2 H+ + 2 H2O + N2-Succinyl-L-arginine -> CO2 + 2 Ammonium + N2-Succinyl-L-ornithine  (cytosol)
   Genes: WP_008889024.1

30. Succinylornithine transaminase (SOTA), EC 2.6.1.81
   2-Oxoglutarate + N2-Succinyl-L-ornithine -> L-Glutamate + N2-Succinyl-L-glutamate 5-semialdehyde  (cytosol)
   Genes: WP_008889024.1

31. Succinylglutamic semialdehyde dehydrogenase (SGSAD), EC 1.2.1.71
   H2O + NAD+ + N2-Succinyl-L-glutamate 5-semialdehyde -> 2 H+ + NADH + N2-Succinyl-L-glutamate  (cytosol)

32. Succinylglutamate desuccinylase (SGDS), EC 3.5.1.96
   H2O + N2-Succinyl-L-glutamate -> L-Glutamate + Succinate  (cytosol)

33. Ornithine cyclodeaminase (ORNCD), EC 4.3.1.12
   Ornithine -> Ammonium + L-Proline  (cytosol)
   Genes: WP_008890036.1 or WP_008891876.1

34. Ornithine Decarboxylase (ORNDC), EC 4.1.1.17
   H+ + Ornithine -> CO2 + Putrescine  (cytosol)
   Genes: WP_008890144.1 or WP_008891130.1

35. Ornithine transaminase (ORNTA), EC 2.6.1.13
   2-Oxoglutarate + Ornithine -> L-Glutamate + L-Glutamate 5-semialdehyde  (cytosol)
   Genes: WP_008889024.1

36. Aminopeptidase (pro-gly) (AMPTASEPG)
   H2O + L-Prolinylglycine -> Glycine + L-Proline  (cytosol)
   Genes: WP_008888508.1 or WP_008890859.1 or WP_008891235.1 or WP_008892325.1

37. Carbamoyl-phosphate synthase (glutamine-hydrolysing) (CBPS), EC 6.3.5.5
   2 ATP + L-Glutamine + H2O + Bicarbonate -> 2 ADP + Carbamoyl phosphate + L-Glutamate + 2 H+ + Phosphate  (cytosol)
   Genes: WP_008889521.1 or WP_008889522.1 or (WP_008889521.1 and WP_008889522.1)

Genes: WP_008888605.1, WP_008889024.1, WP_008891415.1, WP_008889216.1, WP_008891492.1, WP_008888375.1, WP_008892028.1, WP_008889448.1, WP_008891844.1, WP_008888508.1, WP_008890859.1, WP_008891235.1, WP_008892325.1, WP_008889160.1, WP_008889015.1, WP_008888950.1, WP_008889521.1, WP_008889522.1, WP_008889853.1, WP_008891845.1, WP_008890931.1, WP_008889411.1, WP_008891429.1, WP_008889025.1, WP_008890036.1, WP_008891876.1, WP_008890144.1, WP_008891130.1, WP_008890580.1, WP_008888525.1, WP_008889466.1, WP_008890234.1, WP_008891131.1, WP_040823247.1, WP_008890100.1, WP_008890353.1